MapMan bin: Cell wall organisation > cellulose > cellulose synthase complex (CSC) > CSC trafficking > regulatory protein (PATROL1)
Species: Cucumis sativus L.
Database: MapMan bin assignment (PLAZA 5.0)
Identifier: 21.1.1.3.2
Parent bin: Cell wall organisation > cellulose > cellulose synthase complex (CSC) > CSC trafficking

Genes assigned to this bin (1):
- CsaV3_5G036910
